L-methionine biosynthesis via salvage pathway in Anisakis simplex

Class: Amino-acid biosynthesis. Proteins placed by automatic annotation (unreviewed entries).

Sub-pathway: L-methionine from S-methyl-5-thio-alpha-D-ribose 1-phosphate
Step 5 of 6: acireductone dioxygenase (Ni(2+)-requiring) (EC 1.13.11.53); acireductone dioxygenase (Fe(2+)-requiring) (EC 1.13.11.54). Genes: ASIM_LOCUS15189 (A0A0M3K491)
  1,2-dihydroxy-5-(methylsulfanyl)pent-1-en-3-one + O2 = 3-(methylsulfanyl)propanoate + CO + formate + 2 H(+) [RHEA:14161]
  1,2-dihydroxy-5-(methylsulfanyl)pent-1-en-3-one + O2 = 4-methylsulfanyl-2-oxobutanoate + formate + 2 H(+) [RHEA:24504]
